# Toll and Imd signaling pathway - Leucoraja erinaceus (little skate)
KEGG pathway leri04624
Organism: Leucoraja erinaceus (little skate) (Eukaryotes > Animals > other Vertebrates > Cartilaginous fishes)
The steps and any description are KEGG's general ones. This genome's genes are matched to them by orthology.
Class: Organismal Systems > Immune system

## Interactions and regulation (reference wiring, genes placed by orthology)
- Key: -> activation, -| inhibition, => induced expression, =| repressed expression, --- binding, -+- dissociation, ..> indirect effect, -/- lost interaction, ... state change.
- irak4 --- myd88; irak1/129704564 [IRAK1]
- irak1/129704564 [IRAK1] -> nfkbiab/129714112 [NFKBIA] (phosphorylation)
- nfkbiab/129714112 [NFKBIA] --- rel
- 129701415 [FBXW1_11]/129713346 [FBXW1_11] -> nfkbiab/129714112 [NFKBIA] (ubiquitination)
- duox/129713673 [DUOX] -> Hydrogen peroxide
- map3k4 -> 129706817 [MAP2K3] (phosphorylation)
- 129706817 [MAP2K3] -> mapk12a group (mapk12a, mapk11, zgc:171775, 129708685 [P38], 129708686 [P38]) (phosphorylation)
- mapk12a group -> atf2 (phosphorylation)
- ube2d2/129702248 [UBE2D]/129713392 [UBE2D] --- ube2v2/129707447 [UBE2V]; birc2
- ube2v2/129707447 [UBE2V] --- 129707654 [UBE2N]
- birc2 --- 129707654 [UBE2N]
- birc2 --- 129698865 [CASP8] (ubiquitination)
- map3k7 -> map2k7 (phosphorylation)
- map3k7 --- tab2
- map2k7 -> mapk10/mapk8b/129701740 [JNK] (phosphorylation)
- ikbkb -> 129702259 [NFKB1] (phosphorylation)
- faf1 -| 129702259 [NFKB1]

## Genes
- 129714582: peptidoglycan recognition protein [K01446]
- 129702259: nuclear factor NF-kappa-B p105 subunit [K02580]
- 129701415: F-box/WD repeat-containing protein 11 isoform X1 [K03362]
- 129713346: beta-TrCP isoform X1 [K03362]
- 129698865: caspase-8-like isoform X1 [K04398; EC 3.4.22.61]
- tab2 (129699346): TGF-beta-activated kinase 1 and MAP3K7-binding protein 2 [K04404]
- map3k7 (129697362): mitogen-activated protein kinase kinase kinase 7 isoform X1 [K04427; EC 2.7.11.25]
- map3k4 (129699539): mitogen-activated protein kinase kinase kinase 4 isoform X1 [K04428; EC 2.7.11.25]
- map2k7 (129714404): dual specificity mitogen-activated protein kinase kinase 7 isoform X1 [K04431; EC 2.7.12.2]
- 129706817: dual specificity mitogen-activated protein kinase kinase 6-like isoform X1 [K04432; EC 2.7.12.2]
- mapk10 (129699899): mitogen-activated protein kinase 10 isoform X1 [K04440; EC 2.7.11.24]
- 129701740: mitogen-activated protein kinase 9 isoform X1 [K04440; EC 2.7.11.24]
- mapk8b (129712993): mitogen-activated protein kinase 8 isoform X1 [K04440; EC 2.7.11.24]
- zgc:171775 (129704781): STKc_p38 domain-containing protein [K04441; EC 2.7.11.24]
- mapk12a (129707782): mitogen-activated protein kinase 12 [K04441; EC 2.7.11.24]
- mapk11 (129707783): mitogen-activated protein kinase 11 isoform X1 [K04441; EC 2.7.11.24]
- 129708685: mitogen-activated protein kinase 14 isoform X1 [K04441; EC 2.7.11.24]
- 129708686: mitogen-activated protein kinase 13-like [K04441; EC 2.7.11.24]
- jun (129700980): transcription factor AP-1 [K04448]
- atf2 (129698729): cyclic AMP-dependent transcription factor ATF-2 isoform X1 [K04450]
- myd88 (129715134): myeloid differentiation primary response protein MyD88 [K04729]
- 129704564: interleukin-1 receptor-associated kinase-like 2 isoform X1 [K04730; EC 2.7.11.1]
- irak1 (129716210): interleukin-1 receptor-associated kinase 1 [K04730; EC 2.7.11.1]
- irak4 (129706494): interleukin-1 receptor-associated kinase 4 [K04733; EC 2.7.11.1]
- nfkbiab (129700231): nuclear factor of kappa light polypeptide gene enhancer in B-cells inhibitor, alpha b [K04734]
- 129714112: NF-kappa-B inhibitor alpha [K04734]
- ube2d2 (129701719): ubiquitin-conjugating enzyme E2 D2 [K06689; EC 2.3.2.23]
- 129702248: ubiquitin-conjugating enzyme E2 D3-like isoform X1 [K06689; EC 2.3.2.23]
- 129713392: ubiquitin-conjugating enzyme E2 D4-like isoform X1 [K06689; EC 2.3.2.23]
- ikbkb (129713371): LOW QUALITY PROTEIN: inhibitor of nuclear factor kappa-B kinase subunit beta [K07209; EC 2.7.11.10]
- rel (129699801): c-Rel proto-oncogene protein [K09254]
- 129700480: ankyrin-2 [K09255]
- 129707654: ubiquitin-conjugating enzyme E2 N [K10580; EC 2.3.2.23]
- ube2v2 (129696320): ubiquitin-conjugating enzyme E2 variant 2 [K10704]
- 129707447: ubiquitin-conjugating enzyme E2 variant 1-like isoform X1 [K10704]
- duox (129713461): dual oxidase 1 [K13411; EC 1.6.3.1, 1.11.1.-]
- 129713673: dual oxidase 2-like [K13411; EC 1.6.3.1, 1.11.1.-]
- birc2 (129698291): baculoviral IAP repeat-containing protein 2 [K16060]
- faf1 (129700947): FAS-associated factor 1 [K20703]
